Organism: Pseudofulvimonas gallinarii. Proteins placed by automatic annotation (unreviewed entries).

Sub-pathway: protoheme from protoporphyrin-IX
Step 1 of 1: protoporphyrin ferrochelatase (EC 4.98.1.1); coproporphyrin ferrochelatase (EC 4.99.1.9). Genes: hemH (EDC25_11741, A0A4R3LA51)
  heme b + 2 H(+) = protoporphyrin IX + Fe(2+) [RHEA:22584]
  Fe-coproporphyrin III + 2 H(+) = coproporphyrin III + Fe(2+) [RHEA:49572]

Not placed at a step:
Other members. Genes: EDC25_12210 (A0A4R3L861)

Pathway: protoheme biosynthesis (porphyrin-containing compound metabolism) in Pseudofulvimonas gallinarii.
